Nucleotide salvage pathway in Proteiniphilum acetatigenes DSM 18083
Subsystem of AGORA2 Proteiniphilum acetatigenes DSM 18083, a genome-scale metabolic model of Proteiniphilum acetatigenes DSM 18083, version 2.01. It holds 4 reactions and 3 genes.
Reactions are grouped by the subsystem they have in other AGORA2 strains.

- Adenine + 5-Phospho-alpha-D-ribose 1-diphosphate -> AMP + Diphosphate in the cytoplasm. Adenine Phosphoribosyltransferase (EC 2.4.2.7, 2.4.2.8), encoded by F597_RS0102525. Rhea 16612; KEGG R00190; MetaNetX MNXR95482.
- Guanine + 5-Phospho-alpha-D-ribose 1-diphosphate -> GMP + Diphosphate in the cytoplasm. Guanine Phosphoribosyltransferase (EC 2.4.2.22, 2.4.2.7, 2.4.2.8), encoded by F597_RS0100565. Rhea 25427; KEGG R01229; MetaNetX MNXR100409.
- Hypoxanthine + 5-Phospho-alpha-D-ribose 1-diphosphate -> IMP + Diphosphate in the cytoplasm. Hypoxanthine Phosphoribosyltransferase (Hypoxanthine) (EC 2.4.2.8), encoded by F597_RS0100565. Rhea 17976; KEGG R01132; MetaNetX MNXR100752.
- 5-Phospho-alpha-D-ribose 1-diphosphate + uracil -> Diphosphate + UMP in the cytoplasm. uracil phosphoribosyltransferase (EC 2.4.2.9), encoded by F597_RS0103370 and unknown gene. KEGG R00966; MetaNetX MNXR105142.

Genes: F597_RS0102525, F597_RS0100565, F597_RS0103370